# Nucleotide excision repair - Aminipila terrae
KEGG pathway amic03420
Organism: Aminipila terrae (Prokaryotes > Bacteria > Clostridia > Aminipila)
Genes are placed on KEGG's reference pathway by orthology. The organism may not use every step.
Class: Genetic Information Processing > Replication and repair

Genes:
- mfd (Ami3637_02230): transcription-repair coupling factor [K03723; EC 5.6.2.4]
- uvrB (Ami3637_10955): excinuclease ABC subunit UvrB [K03702]
- uvrC (Ami3637_05870): excinuclease ABC subunit UvrC [K03703]
- Ami3637_10860: UvrD-helicase domain-containing protein [K03657; EC 5.6.2.4]
- ligA (Ami3637_10865): NAD-dependent DNA ligase LigA [K01972; EC 6.5.1.2]
